Guanine degradation in Aspergillus hiratsukae

Class: Purine metabolism. Proteins placed by automatic annotation (unreviewed entries).

Sub-pathway: xanthine from guanine
Step 1 of 1: guanine deaminase (EC 3.5.4.3). Genes: CNMCM5793_005082 (A0A8H6PG22)
  guanine + H2O + H(+) = xanthine + NH4(+) [RHEA:14665]
